Path2Models BMID000000142066: Tyrosine metabolism
Organism: Naumovozyma dairenensis (strain ATCC 10597 / BCRC 20456 / CBS 421 / NBRC 0211 / NRRL Y-12639)
6 reactions and 8 genes.
The model assigns no subsystems; reactions are grouped by the KEGG pathway of their KEGG reaction, so a group may be only a fragment of its pathway. Arrows are two-way because the pipeline did not curate directions.

- 2-oxoglutarate + L-tyrosine zwitterion ⇌ 3-(4-hydroxyphenyl)pyruvate + L-glutamate in the intracellular. L-tyrosine:2-oxoglutarate aminotransferase (EC 2.6.1.1, 2.6.1.5, 2.6.1.57, 2.6.1.9), encoded by ARO8 [NDAI_0I02830] or AAT2 [NDAI_0E01910] or NDAI0K02720 [NDAI_0K02720] or HIS5 [NDAI_0B03730].
- H(+) + H2O + dioxygen + L-tyrosine zwitterion ⇌ H(+) + NH4(+) + 3-(4-hydroxyphenyl)pyruvate + hydrogen peroxide in the intracellular. L-Tyrosine:oxygen oxidoreductase (deaminating) (EC 1.4.3.2), encoded by HIS5 [NDAI_0B03730] or AAT2 [NDAI_0E01910] or ARO8 [NDAI_0I02830] or NDAI0K02720 [NDAI_0K02720].
- pyruvate + L-tyrosine zwitterion ⇌ 3-(4-hydroxyphenyl)pyruvate + L-alanine zwitterion in the intracellular. L-tyrosine:pyruvate aminotransferase (EC 2.6.1.58), encoded by HIS5 [NDAI_0B03730] or AAT2 [NDAI_0E01910] or ARO8 [NDAI_0I02830] or NDAI0K02720 [NDAI_0K02720].
- 2 H(+) + succinate(2-) + NADPH ⇌ 4-oxobutanoate + H2O + NADP(+) in the intracellular. Succinate-semialdehyde:NADP+ oxidoreductase (EC 1.2.1.16, 1.2.1.79), encoded by UGA2 [NDAI_0G01630].
- 2 H(+) + NADH(2-) + succinate(2-) ⇌ 4-oxobutanoate + H2O + NAD(+) in the intracellular. Succinate-semialdehyde:NAD+ oxidoreductase (EC 1.2.1.16, 1.2.1.24), encoded by UGA2 [NDAI_0G01630].
- 3,4-dihydroxyphenylethyleneglycol + NAD(+) ⇌ H(+) + NADH(2-) + 3,4-dihydroxymandelaldehyde in the intracellular. 3,4-dihydroxyphenylethyleneglycol:NAD+ oxidoreductase (EC 1.1.1.1), encoded by SFA1 [NDAI_0A01890] or ADH5 [NDAI_0A06930] or ADH3 [NDAI_0H02160].

Genes: ARO8, AAT2, NDAI0K02720, HIS5, UGA2, SFA1, ADH5, ADH3